Pentose phosphate pathway in Thermostichus lividus PCC 6715

Genome GCF_002754935.1 (Cyanobacteriota); 7 of 8 orthologous groups present.

- Zwf, Glucose-6-phosphate dehydrogenase (COG0364; EC 1.1.1.49): BRW62_RS08910 (WP_099799137.1, 509 aa)
- Pgl, 6-phosphogluconolactonase (COG0363; EC 3.1.1.31): BRW62_RS08260 (WP_099799043.1, 243 aa)
- Gnd, 6-phosphogluconate dehydrogenase (COG0362; EC 1.1.1.44): BRW62_RS05790 (WP_099799857.1, 480 aa)
- Rpe, Ribulose-5-phosphate 3-epimerase (COG0036; EC 5.1.3.1): BRW62_RS11410 (WP_099799524.1, 233 aa)
- RpiA, Ribose 5-phosphate isomerase A (COG0120; EC 5.3.1.6): BRW62_RS10315 (WP_099799926.1, 235 aa)
- TktA, Transketolase (COG0021; EC 2.2.1.1): BRW62_RS05195 (WP_099798572.1, 664 aa)
- TalB, Transaldolase (COG0176; EC 2.2.1.2): BRW62_RS08835 (WP_099799126.1, 390 aa)
Not found in this genome: RpiB (COG0698)
